AGORA2 Lachnospiraceae nov ERR1022481: Purine catabolism
Organism: Lachnospiraceae nov ERR1022481
9 reactions and 7 genes.
Reactions are grouped by the subsystem they have in other AGORA2 strains.

1. 5aizc decarboxylase (5AIZCDC), EC 4.1.1.21
   5-amino-1-(5-phospho-D-ribosyl)imidazole-4-carboxylate + proton → 5-amino-1-(5-phospho-D-ribosyl)imidazole + Carbon dioxide  (cytoplasm)
   Genes: (ERR1022481.contigs.RAST.CDS.2109 and unknown gene) or ERR1022481.contigs.RAST.CDS.2109

2. Adenosine Deaminase (ADA), EC 3.5.4.4
   Adenosine + Water + proton → Inosine + Ammonium  (cytoplasm)
   Genes: ERR1022481.contigs.RAST.CDS.423

3. Purine-Nucleoside Phosphorylase (Inosine) (PUNP5), EC 2.4.2.1, 2.4.2.15
   Inosine + hydrogenphosphate ⇌ Hypoxanthine + alpha-D-Ribose 1-phosphate  (cytoplasm)
   Genes: ERR1022481.contigs.RAST.CDS.358

4. Purine-Nucleoside Phosphorylase (Deoxyinosine) (PUNP6), EC 2.4.2.1, 2.4.2.4
   Deoxyinosine + hydrogenphosphate ⇌ 2-Deoxy-D-ribose 1-phosphate + Hypoxanthine  (cytoplasm)
   Genes: ERR1022481.contigs.RAST.CDS.358

5. Purine-Nucleoside Phosphorylase (Deoxyadenosine) (PUNP2), EC 2.4.2.1
   2-deoxyadenosine + hydrogenphosphate ⇌ 2-Deoxy-D-ribose 1-phosphate + Adenine  (cytoplasm)
   Genes: ERR1022481.contigs.RAST.CDS.358

6. Purine-Nucleoside Phosphorylase (Deoxyguanosine) (PUNP4), EC 2.4.2.1, 2.4.2.4
   Deoxyguanosine + hydrogenphosphate ⇌ 2-Deoxy-D-ribose 1-phosphate + Guanine  (cytoplasm)
   Genes: ERR1022481.contigs.RAST.CDS.358

7. Purine-Nucleoside Phosphorylase (Guanosine) (PUNP3), EC 2.4.2.1, 2.4.2.15
   Guanosine + hydrogenphosphate ⇌ Guanine + alpha-D-Ribose 1-phosphate  (cytoplasm)
   Genes: ERR1022481.contigs.RAST.CDS.358

8. Xanthine phosphoribosyltransferase, reversible (XPPTr), EC 2.4.2.22, 2.4.2.8
   Diphosphate + Xanthosine 5-phosphate ⇌ 5-Phospho-alpha-D-ribose 1-diphosphate + Xanthine  (cytoplasm)
   Genes: ERR1022481.contigs.RAST.CDS.948 or ERR1022481.contigs.RAST.CDS.1048

9. Xanthine:NAD+ Oxidoreductase (r0502), EC 1.17.1.4
   Water + Nicotinamide adenine dinucleotide + Xanthine → proton + Nicotinamide adenine dinucleotide - reduced + Urate  (cytoplasm)
   Genes: ERR1022481.contigs.RAST.CDS.283 and ERR1022481.contigs.RAST.CDS.284 and unknown gene